Redox homeostasis > thiol-based redox regulation > peroxiredoxin activities > atypical 2-Cys peroxiredoxin (PrxQ)
Zostera marina, MapMan bin assignment (PLAZA 5.0)

Identifier: 10.4.2.2
Parent bin: Redox homeostasis > thiol-based redox regulation > peroxiredoxin activities

Genes assigned to this bin (1):
- Zosma03g25400
